Pathway: Pinene, camphor and geraniol degradation - Ruania halotolerans
KEGG pathway rhal00907
Organism: Ruania halotolerans (Prokaryotes > Bacteria > Actinomycetota > Ruania)
The steps and any description are KEGG's general ones. This genome's genes are matched to them by orthology.
Class: Metabolism > Metabolism of terpenoids and polyketides

Reactions
* 7-Methyl-3-oxo-6-octenoyl-CoA => 5-Methylhex-4-enoyl-CoA. 7-Methyl-3-oxo-6-octenoyl-CoA + CoA <=> 5-Methylhex-4-enoyl-CoA + Acetyl-CoA (R08091, EC 2.3.1.16). Catalysed by acetyl-CoA acyltransferase: LQF10_09840.
* 5-Methyl-3-oxo-4-hexenoyl-CoA => 3-Methylcrotonyl-CoA. 5-Methyl-3-oxo-4-hexenoyl-CoA + CoA <=> 3-Methylcrotonyl-CoA + Acetyl-CoA (R08095, EC 2.3.1.16). Catalysed by acetyl-CoA acyltransferase: LQF10_09840.
